Lysine degradation - Pseudomonas mandelii
KEGG pathway pman00310
Organism: Pseudomonas mandelii (Prokaryotes > Bacteria > other Gammaproteobacteria > Pseudomonas)
Derived from the reference map by orthology, which does not show that the pathway is active here.
Class: Metabolism > Amino acid metabolism

Lysine degradation, bacteria, L-lysine => glutarate => succinate/acetyl-CoA (module M00957, complete in this genome)
1) L-Lysine => 5-Aminopentanamide. L-Lysine + Oxygen <=> 5-Aminopentanamide + CO2 + H2O (R00449, EC 1.13.12.2). Catalysed by lysine 2-monooxygenase: OU5_4020.
2) 5-Aminopentanamide => 5-Aminopentanoate. 5-Aminopentanamide + H2O <=> 5-Aminopentanoate + Ammonia (R02273, EC 3.5.1.30). Catalysed by 5-aminopentanamidase: OU5_4019.
3) 5-Aminopentanoate <=> 5-Oxopentanoate. 5-Aminopentanoate + 2-Oxoglutarate <=> 5-Oxopentanoate + L-Glutamate (R02274, EC 2.6.1.48). Catalysed by 4-aminobutyrate aminotransferase / (S)-3-amino-2-methylpropionate transaminase / 5-aminovalerate transaminase: OU5_4733; 5-aminovalerate/4-aminobutyrate aminotransferase: gabT (OU5_3274).
4) 5-Oxopentanoate <=> Glutarate. 5-Oxopentanoate + NAD+ + H2O <=> Glutarate + NADH + H+ (R02401, EC 1.2.1.20). Catalysed by succinate-semialdehyde dehydrogenase / glutarate-semialdehyde dehydrogenase: OU5_3276, OU5_6015.
5) Glutarate + 2-Oxoglutarate => (S)-2-Hydroxyglutarate + Succinate. Reaction R12216. No gene is listed for this step.
6) (S)-2-Hydroxyglutarate => 2-Oxoglutarate. Reaction R12217. No gene is listed for this step.
7) From the product of step 4: Glutarate => Glutaryl-CoA. Glutarate + Succinyl-CoA <=> Glutaryl-CoA + Succinate (R13035, EC 2.8.3.-). Catalysed by glutaryl-CoA transferase: OU5_3329.
8) Glutaryl-CoA => Crotonoyl-CoA. Glutaryl-CoA + Electron-transferring flavoprotein <=> Crotonoyl-CoA + Reduced electron-transferring flavoprotein + CO2 (R02488, EC 1.3.8.6). Catalysed by glutaryl-CoA dehydrogenase: OU5_3330.
9) Crotonoyl-CoA => (S)-3-Hydroxybutanoyl-CoA. (S)-3-Hydroxybutanoyl-CoA <=> Crotonoyl-CoA + H2O (R03026, EC 4.2.1.17). Catalysed by enoyl-CoA hydratase: OU5_0531; 3-hydroxyacyl-CoA dehydrogenase / enoyl-CoA hydratase / 3-hydroxybutyryl-CoA epimerase: OU5_5360; 3-hydroxyacyl-CoA dehydrogenase / enoyl-CoA hydratase / 3-hydroxybutyryl-CoA epimerase / enoyl-CoA isomerase: fadB (OU5_5470).
10) (S)-3-Hydroxybutanoyl-CoA <=> Acetoacetyl-CoA. (S)-3-Hydroxybutanoyl-CoA + NAD+ <=> Acetoacetyl-CoA + NADH + H+ (R01975, EC 1.1.1.35). Catalysed by 3-hydroxyacyl-CoA dehydrogenase / enoyl-CoA hydratase / 3-hydroxybutyryl-CoA epimerase: OU5_5360; 3-hydroxyacyl-CoA dehydrogenase / enoyl-CoA hydratase / 3-hydroxybutyryl-CoA epimerase / enoyl-CoA isomerase: fadB.
11) Acetoacetyl-CoA => Acetyl-CoA. 2 Acetyl-CoA <=> CoA + Acetoacetyl-CoA (R00238, EC 2.3.1.9). Catalysed by acetyl-CoA C-acetyltransferase: OU5_2796, OU5_5888, phbA (OU5_0379), OU5_5359, OU5_1384, OU5_0533.

Lysine degradation, bacteria, L-lysine => D-lysine => succinate (module M00960, partly present)
1) L-Lysine <=> D-Lysine (R00460, EC 5.1.1.10). Catalysed by amino-acid racemase: OU5_0628.
2) D-Lysine => 6-Amino-2-oxohexanoate. Reaction R13034. No gene is listed for this step.
3) 6-Amino-2-oxohexanoate => Delta1-Piperideine-2-carboxylate. 6-Amino-2-oxohexanoate <=> Delta1-Piperideine-2-carboxylate + H2O (R04175). Non-enzymatic.
4) Delta1-Piperideine-2-carboxylate => L-Pipecolate. L-Pipecolate + NADP+ <=> Delta1-Piperideine-2-carboxylate + NADPH + H+ (R02203, EC 1.5.1.21). Catalysed by delta1-piperideine-2-carboxylate reductase: OU5_0213.
5) L-Pipecolate => (S)-2,3,4,5-Tetrahydropyridine-2-carboxylate. (S)-2,3,4,5-Tetrahydropyridine-2-carboxylate <=> L-Pipecolate (R08414). Catalysed by L-pipecolate oxidase: OU5_2904.
6) (S)-2,3,4,5-Tetrahydropyridine-2-carboxylate => L-2-Aminoadipate 6-semialdehyde. Reaction R02317. No gene is listed for this step.
7) L-2-Aminoadipate 6-semialdehyde <=> L-2-Aminoadipate (R13037). Catalysed by L-aminoadipate-semialdehyde dehydrogenase: OU5_2905.
8) L-2-Aminoadipate <=> 2-Oxoadipate. L-2-Aminoadipate + 2-Oxoglutarate <=> 2-Oxoadipate + L-Glutamate (R01939, EC 2.6.1.39). Catalysed by 2-aminoadipate transaminase: OU5_2513.
9) 2-Oxoadipate => (R)-2-Hydroxyglutarate. 2-Oxoadipate + Oxygen <=> (R)-2-Hydroxyglutarate + CO2 (R13011, EC 1.13.11.93). Catalysed by 2-oxoadipate dioxygenase/decarboxylase: OU5_5859.
10) (R)-2-Hydroxyglutarate <=> 2-Oxoglutarate (R13036, EC 1.1.-.-). Catalysed by (R)-2-hydroxyglutarate dehydrogenase: OU5_P0238.
11) 2-Oxoglutarate => Succinate. Reaction R12216. No gene is listed for this step.

Further reactions
- [Dihydrolipoyllysine-residue succinyltransferase] S-glutaryldihydrolipoyllysine => Glutaryl-CoA. Glutaryl-CoA + Enzyme N6-(dihydrolipoyl)lysine <=> CoA + [Dihydrolipoyllysine-residue succinyltransferase] S-glutaryldihydrolipoyllysine (R02571, EC 2.3.1.61). Catalysed by 2-oxoglutarate dehydrogenase E2 component (dihydrolipoamide succinyltransferase): sucB (OU5_5232).
- Enzyme N6-(dihydrolipoyl)lysine => Enzyme N6-(lipoyl)lysine. Enzyme N6-(dihydrolipoyl)lysine + NAD+ <=> Enzyme N6-(lipoyl)lysine + NADH + H+ (R07618, EC 1.8.1.4). Catalysed by dihydrolipoyl dehydrogenase: lpdA (OU5_5233), OU5_3487, OU5_6088.
- 5-Aminopentanal => 5-Aminopentanoate. 5-Aminopentanal + NAD+ + H2O <=> 5-Aminopentanoate + NADH + H+ (R12215, EC 1.2.1.19). Catalysed by aminobutyraldehyde dehydrogenase: OU5_2351, OU5_2358.
- L-Hydroxylysine => 5-Phosphooxy-L-lysine. GTP + L-Hydroxylysine <=> GDP + 5-Phosphooxy-L-lysine (R03378, EC 2.7.1.81). Catalysed by hydroxylysine kinase: OU5_P0250.
- 4-Trimethylammoniobutanal => 4-Trimethylammoniobutanoate. 4-Trimethylammoniobutanal + NAD+ + H2O <=> 4-Trimethylammoniobutanoate + NADH + H+ (R03283, EC 1.2.1.3). Catalysed by aldehyde dehydrogenase (NAD+): OU5_0013, OU5_1974, OU5_6057.
- 4-Trimethylammoniobutanoate => Carnitine. 4-Trimethylammoniobutanoate + 2-Oxoglutarate + Oxygen <=> Carnitine + Succinate + CO2 (R02397, EC 1.14.11.1). Catalysed by gamma-butyrobetaine dioxygenase: OU5_3943.

Modules complete in this genome
- Lysine degradation, bacteria, L-lysine => glutarate => succinate/acetyl-CoA (M00957)
